One subsystem of EMBL GEMs Acidiferrobacter thiooxydans ZJ, a genome-scale metabolic model of Acidiferrobacter thiooxydans ZJ: 10 reactions and 12 genes.
The model file names no subsystems; reactions are grouped by the subsystem or pathway that their identifiers have in BiGG, VMH, KEGG or MetaCyc, so a group may be only a fragment of its pathway.

- ATP + Alpha-D-Ribose 5-phosphate <-> AMP + H+ + 5-Phospho-alpha-D-ribose 1-diphosphate in the cytosol. Phosphoribosylpyrophosphate synthetase (EC 2.7.6.1), encoded by WP_065971452.1.
- ATP + 5-Phospho-alpha-D-ribose 1-diphosphate -> Diphosphate + 1-(5-Phosphoribosyl)-ATP in the cytosol. ATP phosphoribosyltransferase (EC 2.4.2.17), encoded by WP_065969134.1.
- H2O + 1-(5-Phosphoribosyl)-ATP -> H+ + Diphosphate + 1-(5-Phosphoribosyl)-AMP in the cytosol. Phosphoribosyl-ATP pyrophosphatase (EC 3.6.1.31), encoded by WP_065969126.1.
- H2O + 1-(5-Phosphoribosyl)-AMP -> 1-(5-Phosphoribosyl)-5-[(5-phosphoribosylamino)methylideneamino]imidazole-4-carboxamide in the cytosol. Phosphoribosyl-AMP cyclohydrolase (EC 3.5.4.19), encoded by WP_065969127.1.
- 1-(5-Phosphoribosyl)-5-[(5-phosphoribosylamino)methylideneamino]imidazole-4-carboxamide <-> 5-[(5-phospho-1-deoxyribulos-1-ylamino)methylideneamino]-1-(5-phosphoribosyl)imidazole-4-carboxamide in the cytosol. 1-(5-phosphoribosyl)-5-[(5-phosphoribosylamino)methylideneamino)imidazole-4-carboxamide isomerase (EC 5.3.1.16), encoded by WP_065969129.1.
- L-Glutamine + 5-[(5-phospho-1-deoxyribulos-1-ylamino)methylideneamino]-1-(5-phosphoribosyl)imidazole-4-carboxamide -> 5-Amino-1-(5-Phospho-D-ribosyl)imidazole-4-carboxamide + D-erythro-1-(Imidazol-4-yl)glycerol 3-phosphate + L-Glutamate + H+ in the cytosol. Imidazole-glycerol-3-phosphate synthase (EC 4.1.3.-), encoded by WP_065969130.1 and WP_083995654.1.
- D-erythro-1-(Imidazol-4-yl)glycerol 3-phosphate -> H2O + 3-(Imidazol-4-yl)-2-oxopropyl phosphate in the cytosol. Imidazoleglycerol-phosphate dehydratase (EC 4.2.1.19), encoded by WP_065969131.1.
- L-Glutamate + 3-(Imidazol-4-yl)-2-oxopropyl phosphate -> 2-Oxoglutarate + L-Histidinol phosphate in the cytosol. Histidinol-phosphate transaminase (EC 2.6.1.9), encoded by WP_065969132.1.
- H2O + L-Histidinol phosphate -> L-Histidinol + Phosphate in the cytosol. Histidinol-phosphatase (EC 3.1.3.15), encoded by WP_065970193.1 or WP_083996163.1.
- H2O + L-Histidinol + 2 NAD+ -> 3 H+ + L-Histidine + 2 NADH in the cytosol. Histidinol dehydrogenase (EC 1.1.1.23), encoded by WP_065969133.1.

Subsystem: Histidine metabolism